MapMan bin: RNA processing > RNA modification > tRNA methylation > tRNA uridine-methyltransferase (TRM2)
Species: Micromonas commoda
Database: MapMan bin assignment (PLAZA 5.0)
Identifier: 16.5.7.7
Parent bin: RNA processing > RNA modification > tRNA methylation

Genes assigned to this bin (1):
- MCO09G155
